A KEGG organism pathway
Organism: Vulpes vulpes (red fox) (Eukaryotes > Animals > Mammals > Carnivora)
Projected from a reference pathway through KEGG orthologs, so not all of it need apply to this organism.

[Interactions and regulation (reference wiring, genes placed by orthology)]
- EGFR activates SHC1 group (SHC1, SHC2, SHC3, SHC4) and PIK3CD group (PIK3CD, PIK3CA, PIK3CB, PIK3R3, PIK3R2, PIK3R1).
- EGFR indirectly activates PLCG1/PLCG2/112911890 [PLCG2].
- SHC1 group activates GRB2.
- GRB2 activates SOS2/SOS1.
- SOS2/SOS1 activates HRAS/KRAS/NRAS.
- HRAS/KRAS/NRAS activates ARAF/BRAF/RAF1.
- ARAF/BRAF/RAF1 activates MAP2K2 by phosphorylation.
- MAP2K2 activates MAPK3/MAPK1 by phosphorylation.
- PLCG1/PLCG2/112911890 [PLCG2] activates D-myo-Inositol 1,4,5-trisphosphate and Diacylglycerol.
- Diacylglycerol activates PRKCA/PRKCB/PRKCG.
- PRKCA/PRKCB/PRKCG activates ELK1.
- PIK3CD group activates Phosphatidylinositol-3,4,5-trisphosphate.
- Phosphatidylinositol-3,4,5-trisphosphate activates AKT2/AKT1/AKT3.
- AKT2/AKT1/AKT3 indirectly activates MTOR.
- AKT2/AKT1/AKT3 inhibits BAD.
- BAD inhibits BCL2L1.
- MTOR activates RPS6KB1/RPS6KB2.
- Calcium cation activates PRKCA/PRKCB/PRKCG.
- RB1 has lost its interaction with E2F1/E2F2/E2F3.
- IGF2 activates IGF1R.
- IGF1R activates SHC1 group and PIK3CD group.
- TERT activates DNA.
- PTEN has lost its interaction with Phosphatidylinositol-3,4,5-trisphosphate.
- TP53 has lost its interaction with CDKN1A, GADD45G/GADD45A/GADD45B, BAX, BAK1, DDB2 and POLK.
- CDKN2A has lost its interaction with the complex of CDK4/CDK6 + CCND1.
- The complex of CDK4/CDK6 + CCND1 phosphorylates RB1.
- RB1 dissociates from E2F1/E2F2/E2F3.
- TGFB1/TGFB2/TGFB3 activates the complex of TGFBR1 + TGFBR2.
- The complex of TGFBR1 + TGFBR2 has lost its interaction with SMAD2/SMAD3.
- SMAD2/SMAD3 binds SMAD4.
- WNT1 group (WNT1, WNT2B, WNT2, WNT3A, WNT3, WNT4, WNT5A, WNT5B, WNT6, WNT7A, WNT7B, WNT8B, WNT8A, WNT9A, WNT9B, WNT10A, WNT10B, WNT11, WNT16) activates the complex of LRP6/LRP5 + FZD1 group (FZD1, FZD7, FZD2, FZD3, FZD4, FZD5, FZD8, FZD6, FZD10, FZD9).
- FZD1 group activates DVL3/DVL2/DVL1.
- DVL3/DVL2/DVL1 binds FRAT1/FRAT2.
- DVL3/DVL2/DVL1 inhibits GSK3B.
- Superoxide inhibits KEAP1.
- KEAP1 inhibits NFE2L2.
- Acrolein inhibits KEAP1.
- Hydroperoxyl radical inhibits KEAP1.
- 4-Hydroxynonenal inhibits KEAP1.
- The complex of AXIN1/AXIN2 + APC2/APC + GSK3B inhibits the complex of CSNK1A1 + CTNNB1 by phosphorylation.
- Hydrogen peroxide inhibits KEAP1.
- Nitric oxide inhibits KEAP1.
- CTNNB1 activates TCF7 group (TCF7, TCF7L1, TCF7L2, LEF1).
- TCF7 group induces expression of MYC and CCND1.
- Hydroxyl radical inhibits KEAP1.
- NFE2L2 induces expression of HMOX1, NQO1, GSTM3 group (GSTM3, GSTO1, MGST1, GSTA4, MGST2, MGST3, GSTP1, 112915906 [GST], 112907494 [GST], 112918367 [GST], 112914066 [GST], 112914067 [GST], 112914068 [GST], 112907522 [GST], 112907532 [GST], 112907537 [GST], 112907552 [GST], 112924174 [GSTP], 112932685 [GSTP]) and TXNRD1/TXNRD3/TXNRD2.
- HGF activates MET.
- MET activates GRB2 and GAB1.
- GAB1 activates PIK3CD group.
- AKT2/AKT1/AKT3 inhibits BAD by phosphorylation.
- The complex of ARID1A/ARID1B + ACTG1/ACTB + PHF10/DPF3/DPF1 + ACTL6A/ACTL6B + SMARCD3/SMARCD2/SMARCD1 + SMARCE1 binds the complex of SMARCB1 + SMARCC2/SMARCC1 + SMARCA4/SMARCA2.
- The complex of SMARCB1 + SMARCC2/SMARCC1 + SMARCA4/SMARCA2 binds the complex of ARID2 + PBRM1 + SMARCE1 + BRD7 + ACTG1/ACTB + ACTL6A/ACTL6B + SMARCD3/SMARCD2/SMARCD1 + PHF10/DPF3/DPF1.

[Genes]
- EGFR (112925820): epidermal growth factor receptor [K04361; EC 2.7.10.1]
- IGF2 (112924139): insulin-like growth factor II isoform X1 [K13769]
- IGF1R (112922150): insulin-like growth factor 1 receptor [K05087; EC 2.7.10.1]
- PLCG1 (112928123): 1-phosphatidylinositol 4,5-bisphosphate phosphodiesterase gamma-1 isoform X1 [K01116; EC 3.1.4.11]
- 112911890: 1-phosphatidylinositol 4,5-bisphosphate phosphodiesterase gamma-2-like [K05859; EC 3.1.4.11]
- PLCG2 (112912331): 1-phosphatidylinositol 4,5-bisphosphate phosphodiesterase gamma-2 [K05859; EC 3.1.4.11]
- PRKCA (112920728): protein kinase C alpha type [K02677; EC 2.7.11.13]
- PRKCB (112908300): protein kinase C beta type isoform X1 [K19662; EC 2.7.11.13]
- PRKCG (112909321): protein kinase C gamma type isoform X1 [K19663; EC 2.7.11.13]
- ELK1 (112907276): ETS domain-containing protein Elk-1 [K04375]
- SHC1 (112918897): SHC-transforming protein 1 isoform X1 [K06279]
- SHC2 (112935467): SHC-transforming protein 2 isoform X1 [K17447]
- SHC3 (112908627): SHC-transforming protein 3 [K17448]
- SHC4 (112920045): SHC-transforming protein 4 [K17449]
- GRB2 (112920790): growth factor receptor-bound protein 2 [K04364]
- SOS2 (112921310): son of sevenless homolog 2 [K03099]
- SOS1 (112935267): son of sevenless homolog 1 isoform X1 [K03099]
- HRAS (112914428): GTPase HRas isoform X1 [K02833]
- KRAS (112917213): GTPase KRas isoform X1 [K07827]
- NRAS (112916766): GTPase NRas [K07828]
- ARAF (112907269): serine/threonine-protein kinase A-Raf isoform X1 [K08845; EC 2.7.11.1]
- BRAF (112907060): serine/threonine-protein kinase B-raf isoform X1 [K04365; EC 2.7.11.1]
- RAF1 (112933694): RAF proto-oncogene serine/threonine-protein kinase isoform X1 [K04366; EC 2.7.11.1]
- MAP2K2 (112935545): dual specificity mitogen-activated protein kinase kinase 2 [K04369; EC 2.7.12.2]
- MAPK3 (112929340): mitogen-activated protein kinase 3 [K04371; EC 2.7.11.24]
- MAPK1 (112907501): mitogen-activated protein kinase 1 [K04371; EC 2.7.11.24]
- PIK3CD (112924665): phosphatidylinositol 4,5-bisphosphate 3-kinase catalytic subunit delta isoform [K00922; EC 2.7.1.153]
- PIK3CA (112926217): phosphatidylinositol 4,5-bisphosphate 3-kinase catalytic subunit alpha isoform [K00922; EC 2.7.1.153]
- PIK3CB (112934961): phosphatidylinositol 4,5-bisphosphate 3-kinase catalytic subunit beta isoform [K00922; EC 2.7.1.153]
- PIK3R3 (112914774): phosphatidylinositol 3-kinase regulatory subunit gamma isoform X1 [K02649]
- PIK3R2 (112913170): phosphatidylinositol 3-kinase regulatory subunit beta [K02649]
- PIK3R1 (112935820): phosphatidylinositol 3-kinase regulatory subunit alpha isoform X1 [K02649]
- PTEN (112931976): phosphatidylinositol 3,4,5-trisphosphate 3-phosphatase and dual-specificity protein phosphatase PTEN isoform X1 [K01110; EC 3.1.3.16, 3.1.3.48, 3.1.3.67]
- AKT2 (112928376): RAC-beta serine/threonine-protein kinase [K04456; EC 2.7.11.1]
- AKT1 (112930303): RAC-alpha serine/threonine-protein kinase isoform X1 [K04456; EC 2.7.11.1]
- AKT3 (112923528): RAC-gamma serine/threonine-protein kinase isoform X1 [K04456; EC 2.7.11.1]
- MTOR (112929738): serine/threonine-protein kinase mTOR [K07203; EC 2.7.11.1]
- RPS6KB1 (112917940): ribosomal protein S6 kinase beta-1 isoform X1 [K04688; EC 2.7.11.1]
- RPS6KB2 (112924182): ribosomal protein S6 kinase beta-2 isoform X1 [K04688; EC 2.7.11.1]
- BAD (112924315): bcl2-associated agonist of cell death [K02158]
- BCL2L1 (112909902): bcl-2-like protein 1 [K04570]
- MYC (112915979): myc proto-oncogene protein [K04377]
- RB1 (112933932): retinoblastoma-associated protein [K06618]
- E2F1 (112928157): transcription factor E2F1 [K17454]
- E2F2 (112930133): transcription factor E2F2 [K09389]
- E2F3 (112920427): transcription factor E2F3 [K06620]
- TERT (112935454): telomerase reverse transcriptase [K11126; EC 2.7.7.49]
- TP53 (112924853): cellular tumor antigen p53 [K04451]
- CDKN1A (112913942): cyclin-dependent kinase inhibitor 1 [K06625]
- GADD45G (112908633): growth arrest and DNA damage-inducible protein GADD45 gamma [K04402]
- GADD45A (112910526): growth arrest and DNA damage-inducible protein GADD45 alpha [K04402]
- GADD45B (112935608): growth arrest and DNA damage-inducible protein GADD45 beta [K04402]
- BAX (112931372): apoptosis regulator BAX isoform X1 [K02159]
- BAK1 (112913897): bcl-2 homologous antagonist/killer isoform X1 [K14021]
- DDB2 (112924073): DNA damage-binding protein 2 isoform X1 [K10140]
- POLK (112919752): DNA polymerase kappa isoform X1 [K03511; EC 2.7.7.7]
- CDKN2A (112911644): cyclin-dependent kinase inhibitor 2A isoform X1 [K06621]
- CDK4 (112922331): cyclin-dependent kinase 4 [K02089; EC 2.7.11.22]
- CDK6 (112923889): cyclin-dependent kinase 6 [K02091; EC 2.7.11.22]
- CCND1 (112924157): G1/S-specific cyclin-D1 [K04503]
- TGFB1 (112928349): transforming growth factor beta-1 isoform X1 [K13375]
- TGFB2 (112914338): transforming growth factor beta-2 isoform X1 [K13376]
- TGFB3 (112927298): transforming growth factor beta-3 [K13377]
- TGFBR1 (112930794): TGF-beta receptor type-1 [K04674; EC 2.7.11.30]
- TGFBR2 (112921591): TGF-beta receptor type-2 [K04388; EC 2.7.11.30]
- SMAD2 (112918856): mothers against decapentaplegic homolog 2 isoform X1 [K04500]
- SMAD3 (112929830): mothers against decapentaplegic homolog 3 [K23605]
- SMAD4 (112919269): mothers against decapentaplegic homolog 4 isoform X1 [K04501]
- WNT1 (112921098): proto-oncogene Wnt-1 isoform X1 [K03209]
- WNT2B (112907938): protein Wnt-2b isoform X1 [K00182]
- WNT2 (112929869): protein Wnt-2 [K00182]
- WNT3A (112911970): protein Wnt-3a [K00312]
- WNT3 (112920633): proto-oncogene Wnt-3 [K00312]
- WNT4 (112929848): protein Wnt-4 isoform X1 [K00408]
- WNT5A (112909974): protein Wnt-5a isoform X1 [K00444]
- WNT5B (112917420): protein Wnt-5b [K00444]
- WNT6 (112922542): protein Wnt-6 [K00445]
- WNT7A (112914456): protein Wnt-7a [K00572]
- WNT7B (112935842): protein Wnt-7b isoform X1 [K00572]
- WNT8B (112914893): protein Wnt-8b [K00714]
- WNT8A (112921902): protein Wnt-8a [K00714]
- WNT9A (112911976): protein Wnt-9a [K01064]
- WNT9B (112920632): protein Wnt-9b [K01064]
- WNT10A (112922477): protein Wnt-10a [K01357]
- WNT10B (112921097): protein Wnt-10b [K01357]
- WNT11 (112928634): protein Wnt-11 [K01384]
- WNT16 (112910612): protein Wnt-16 [K01558]
- FZD1 (112923874): frizzled-1 [K02432]
- FZD7 (112922796): frizzled-7 [K02432]
- FZD2 (112910678): frizzled-2 [K02235]
- FZD3 (112926772): frizzled-3 [K02329]
- FZD4 (112932336): frizzled-4 [K02354]
- FZD5 (112922465): frizzled-5 [K02375]
- FZD8 (112921504): LOW QUALITY PROTEIN: frizzled-8 [K02375]
- FZD6 (112916996): frizzled-6 [K02376]
- FZD10 (112933856): frizzled-10 [K02842]
- FZD9 (112935737): frizzled-9 [K02842]
- LRP6 (112917281): low-density lipoprotein receptor-related protein 6 [K03068]
- LRP5 (112924019): low-density lipoprotein receptor-related protein 5 [K03068]
- DVL3 (112926256): segment polarity protein dishevelled homolog DVL-3 isoform X1 [K02353]
- DVL2 (112924817): segment polarity protein dishevelled homolog DVL-2 isoform X1 [K02353]
- DVL1 (112926150): segment polarity protein dishevelled homolog DVL-1 isoform X1 [K02353]
- FRAT1 (112908489): proto-oncogene FRAT1 [K03069]
- FRAT2 (112909220): GSK-3-binding protein FRAT2 [K03096]
- GSK3B (112913469): glycogen synthase kinase-3 beta isoform X1 [K03083; EC 2.7.11.26]
- AXIN1 (112909128): axin-1 isoform X1 [K02157]
- AXIN2 (112920730): axin-2 isoform X1 [K04385]
- APC2 (112935524): adenomatous polyposis coli protein 2 [K02085]
- APC (112915436): adenomatous polyposis coli protein isoform X1 [K02085]
- CTNNB1 (112921625): catenin beta-1 isoform X1 [K02105]
- CSNK1A1 (112927455): casein kinase I isoform X1 [K08957; EC 2.7.11.1]
- TCF7 (112917059): LOW QUALITY PROTEIN: transcription factor 7 [K02620]
- TCF7L1 (112916685): transcription factor 7-like 1 [K04490]
- TCF7L2 (112916157): transcription factor 7-like 2 isoform X1 [K04491]
- LEF1 (112934208): lymphoid enhancer-binding factor 1 isoform X1 [K04492]
- KEAP1 (112908040): kelch-like ECH-associated protein 1 [K10456]
- NFE2L2 (112916374): nuclear factor erythroid 2-related factor 2 isoform X1 [K05638]
- HMOX1 (112929075): heme oxygenase 1 [K00510; EC 1.14.14.18]
- NQO1 (112929475): NAD(P)H dehydrogenase [quinone] 1 [K00355; EC 1.6.5.2]
- GSTM3 (112918276): glutathione S-transferase Mu 3 isoform X1 [K00799; EC 2.5.1.18]
- GSTO1 (112915861): glutathione S-transferase omega-1 [K00799; EC 2.5.1.18]
- 112915906: glutathione S-transferase omega-2 [K00799; EC 2.5.1.18]
- 112907494: glutathione S-transferase theta-2B-like [K00799; EC 2.5.1.18]
- MGST1 (112917247): microsomal glutathione S-transferase 1 [K00799; EC 2.5.1.18]
- 112918367: glutathione S-transferase Mu 4-like [K00799; EC 2.5.1.18]
- 112914066: glutathione S-transferase-like isoform X1 [K00799; EC 2.5.1.18]
- 112914067: glutathione S-transferase A3 [K00799; EC 2.5.1.18]
- 112914068: glutathione S-transferase A4-like [K00799; EC 2.5.1.18]
- GSTA4 (112914069): glutathione S-transferase A4 isoform X1 [K00799; EC 2.5.1.18]
- MGST2 (112934933): microsomal glutathione S-transferase 2 [K00799; EC 2.5.1.18]
- 112907522: glutathione S-transferase theta-3-like [K00799; EC 2.5.1.18]
- 112907532: glutathione S-transferase theta-1 isoform X1 [K00799; EC 2.5.1.18]
- 112907537: glutathione S-transferase theta-1-like [K00799; EC 2.5.1.18]
- 112907552: glutathione S-transferase theta-4 [K00799; EC 2.5.1.18]
- MGST3 (112914314): microsomal glutathione S-transferase 3 [K00799; EC 2.5.1.18]
- 112924174: glutathione S-transferase P [K23790; EC 2.5.1.18]
- GSTP1 (112924175): glutathione S-transferase P-like [K23790; EC 2.5.1.18]
- 112932685: glutathione S-transferase P-like [K23790; EC 2.5.1.18]
- TXNRD1 (112929034): thioredoxin reductase 1, cytoplasmic isoform X1 [K22182; EC 1.8.1.9]
- TXNRD3 (112914490): thioredoxin reductase 3 [K22182; EC 1.8.1.9]
- TXNRD2 (112907520): thioredoxin reductase 2, mitochondrial isoform X1 [K22182; EC 1.8.1.9]
- HGF (112925397): hepatocyte growth factor isoform X1 [K05460]
- MET (112929871): hepatocyte growth factor receptor isoform X1 [K05099; EC 2.7.10.1]
- GAB1 (112911650): GRB2-associated-binding protein 1 [K09593]
- ACTG1 (112920888): LOW QUALITY PROTEIN: actin, cytoplasmic 2 [K05692]
- ACTB (112929326): LOW QUALITY PROTEIN: actin, cytoplasmic 1 [K05692]
- ACTL6A (112926222): actin-like protein 6A isoform X1 [K11340]
- ACTL6B (112935668): actin-like protein 6B isoform X1 [K11652]
- SMARCD3 (112916248): SWI/SNF-related matrix-associated actin-dependent regulator of chromatin subfamily D member 3 [K11650]
- SMARCD2 (112920709): SWI/SNF-related matrix-associated actin-dependent regulator of chromatin subfamily D member 2 [K11650]
- SMARCD1 (112921128): SWI/SNF-related matrix-associated actin-dependent regulator of chromatin subfamily D member 1 isoform X1 [K11650]
- PHF10 (112925196): PHD finger protein 10 isoform X1 [K22197]
- DPF3 (112927240): zinc finger protein DPF3 [K22198]
- DPF1 (112928426): zinc finger protein neuro-d4 isoform X1 [K22198]
- ARID1A (112931792): AT-rich interactive domain-containing protein 1A isoform X1 [K11653]
- ARID1B (112935151): LOW QUALITY PROTEIN: AT-rich interactive domain-containing protein 1B [K11653]
- SMARCE1 (112917760): SWI/SNF-related matrix-associated actin-dependent regulator of chromatin subfamily E member 1 isoform X1 [K11651]
- SMARCB1 (112907555): SWI/SNF-related matrix-associated actin-dependent regulator of chromatin subfamily B member 1 isoform X1 [K11648]
- SMARCC2 (112922388): SWI/SNF complex subunit SMARCC2 [K11649]
- SMARCC1 (112908749): SWI/SNF complex subunit SMARCC1 [K11649]
- SMARCA4 (112908164): transcription activator BRG1 isoform X1 [K11647; EC 5.6.2.-]
- SMARCA2 (112922132): probable global transcription activator SNF2L2 [K11647; EC 5.6.2.-]
- ARID2 (112921066): AT-rich interactive domain-containing protein 2 isoform X1 [K11765]
- PBRM1 (112910293): protein polybromo-1 isoform X1 [K11757]
- BRD7 (112929603): bromodomain-containing protein 7 isoform X1 [K11723]

[Compounds on the reference map, across all species]
Hydrogen peroxide; DNA; Calcium cation; Diacylglycerol; Nitric oxide; Superoxide; D-myo-Inositol 1,4,5-trisphosphate; Acrolein; Phosphatidylinositol-3,4,5-trisphosphate; Vinyl chloride; Aflatoxin B1; Hydroxyl radical; Hydroperoxyl radical; 4-Hydroxynonenal

This pathway is Hepatocellular carcinoma - Vulpes vulpes (red fox).
KEGG pathway vvp05225
Class: Human Diseases > Cancer: specific types

Hepatocellular carcinoma (HCC) is a major type of primary liver cancer and one of the rare human neoplasms etiologically linked to viral factors. It has been shown that, after HBV/HCV infection and alcohol or aflatoxin B1 exposure, genetic and epigenetic changes occur. The recurrent mutated genes were found to be highly enriched in multiple key driver signaling processes, including telomere maintenance, TP53, cell cycle regulation, the Wnt/beta-catenin pathway (CTNNB1 and AXIN1), the phosphatidylinositol-3 kinase (PI3K)/AKT/mammalian target of rapamycin (mTOR) pathway. Recent studies using whole-exome sequencing have revealed recurrent mutations in new driver genes involved in the chromatin remodelling (ARID1A and ARID2) and the oxidative stress (NFE2L2) pathways.

[Related pathways]
- MAPK signaling pathway; Calcium signaling pathway; Cell cycle; p53 signaling pathway; PI3K-Akt signaling pathway; Wnt signaling pathway; TGF-beta signaling pathway; Non-alcoholic fatty liver disease; Alcoholic liver disease; Hepatitis C; Hepatitis B
